Organism: Stygiopontius pectinatus. Proteins placed by automatic annotation (unreviewed entries).

Member: cytochrome-c oxidase (EC 7.1.1.9). Genes: COI (A0A1J0F5Q8)
  4 Fe(II)-[cytochrome c] + O2 + 8 H(+)(in) = 4 Fe(III)-[cytochrome c] + 2 H2O + 4 H(+)(out) [RHEA:11436]

Pathway: oxidative phosphorylation (energy metabolism) in Stygiopontius pectinatus.
